A KEGG organism pathway
Organism: Zobellia laminariae (Prokaryotes > Bacteria > Bacteroidota > Zobellia)
Projected from a reference pathway through KEGG orthologs, so not all of it need apply to this organism.
Only part of this genome's gene assignments is listed here.

## Reactions
L-Tyrosine <=> 3-(4-Hydroxyphenyl)pyruvate. L-Tyrosine + 2-Oxoglutarate <=> 3-(4-Hydroxyphenyl)pyruvate + L-Glutamate (R00734, EC 2.6.1.1, 2.6.1.9). Catalysed by aspartate aminotransferase: Q5W13_03325, Q5W13_03630; histidinol-phosphate aminotransferase: Q5W13_14340, hisC (Q5W13_21345).
4-Fumarylacetoacetate => Acetoacetate + Fumarate. Acetoacetate + Fumarate <=> 4-Fumarylacetoacetate + H2O (R01364, EC 3.7.1.2). Catalysed by fumarylacetoacetase: fahA (Q5W13_17470).
Succinate semialdehyde => Succinate. Succinate semialdehyde + NAD+ + H2O <=> Succinate + NADH + H+ (R00713, EC 1.2.1.16). Catalysed by succinate-semialdehyde dehydrogenase / glutarate-semialdehyde dehydrogenase: Q5W13_15615, Q5W13_21140.
Succinate semialdehyde => Succinate. Succinate semialdehyde + NADP+ + H2O <=> Succinate + NADPH + H+ (R00714, EC 1.2.1.16, 1.2.1.79). Catalysed by succinate-semialdehyde dehydrogenase / glutarate-semialdehyde dehydrogenase: Q5W13_15615, Q5W13_21140.
3,4-Dihydroxyphenylethyleneglycol <=> 3,4-Dihydroxymandelaldehyde. 3,4-Dihydroxyphenylethyleneglycol + NAD+ <=> 3,4-Dihydroxymandelaldehyde + NADH + H+ (R04880, EC 1.1.1.1). Catalysed by S-(hydroxymethyl)glutathione dehydrogenase / alcohol dehydrogenase: Q5W13_17840.

Name of this pathway: Tyrosine metabolism - Zobellia laminariae
KEGG pathway zla00350
Class: Metabolism > Amino acid metabolism
